L-proline biosynthesis in Muntiacus reevesi

Class: Amino-acid biosynthesis. Proteins placed by automatic annotation (unreviewed entries).

Sub-pathway: L-glutamate 5-semialdehyde from L-glutamate
Step 2 of 2: glutamate-5-semialdehyde dehydrogenase (EC 1.2.1.41). Genes: FD755_021560 (A0A5N3W1X4)
  L-glutamate 5-semialdehyde + phosphate + NADP(+) = L-glutamyl 5-phosphate + NADPH + H(+) [RHEA:19541]
Step 2 of 2: glutamate-5-semialdehyde dehydrogenase (EC 1.2.1.41); glutamate 5-kinase (EC 2.7.2.11). Genes: FD755_003472 (A0A5J5MN32)
  L-glutamate 5-semialdehyde + phosphate + NADP(+) = L-glutamyl 5-phosphate + NADPH + H(+) [RHEA:19541]
  L-glutamate + ATP = L-glutamyl 5-phosphate + ADP [RHEA:14877]

Sub-pathway: L-glutamate 5-semialdehyde from L-ornithine
Step 1 of 1: ornithine aminotransferase (EC 2.6.1.13). Genes: FD755_004102 (A0A5J5MK22)
  a 2-oxocarboxylate + L-ornithine = L-glutamate 5-semialdehyde + an L-alpha-amino acid [RHEA:13877]
  L-ornithine + 2-oxoglutarate = L-glutamate 5-semialdehyde + L-glutamate [RHEA:25160]

Sub-pathway: L-proline from L-glutamate 5-semialdehyde
Step 1 of 1: pyrroline-5-carboxylate reductase (EC 1.5.1.2). Genes: FD755_011314 (A0A5N3XSE0)
  L-proline + NAD(+) = (S)-1-pyrroline-5-carboxylate + NADH + 2 H(+) [RHEA:14105]
  L-proline + NADP(+) = (S)-1-pyrroline-5-carboxylate + NADPH + 2 H(+) [RHEA:14109]
Step 1 of 1: pyrroline-5-carboxylate reductase (EC 1.5.1.2). Genes: FD755_021257 (A0A5N3X2T5), FD755_016449 (A0A5N3XCQ7)
  L-proline + NADP(+) = (S)-1-pyrroline-5-carboxylate + NADPH + 2 H(+) [RHEA:14109]
  L-proline + NAD(+) = (S)-1-pyrroline-5-carboxylate + NADH + 2 H(+) [RHEA:14105]
